Pathway: Alanine, aspartate and glutamate metabolism - Anaerolineaceae bacterium oral taxon 439
KEGG pathway abao00250
Organism: Anaerolineaceae bacterium oral taxon 439 (Prokaryotes > Bacteria > Chloroflexota > unclassified Anaerolineaceae)
Derived from the reference map by orthology, which does not show that the pathway is active here.
Class: Metabolism > Amino acid metabolism

[Reactions]
* L-Glutamate <=> Ammonia + 2-Oxoglutarate. L-Glutamate + NAD+ + H2O <=> 2-Oxoglutarate + Ammonia + NADH + H+ (R00243, EC 1.4.1.2). Catalysed by glutamate dehydrogenase: BEQ56_00200.
* L-Glutamate <=> Ammonia + 2-Oxoglutarate. L-Glutamate + NADP+ + H2O <=> 2-Oxoglutarate + Ammonia + NADPH + H+ (R00248, EC 1.4.1.13). Catalysed by glutamate synthase (NADPH) small chain: BEQ56_07240.
* L-Glutamine + 2-Oxoglutarate => L-Glutamate. 2 L-Glutamate + NADP+ <=> L-Glutamine + 2-Oxoglutarate + NADPH + H+ (R00114, EC 1.4.1.13). Catalysed by glutamate synthase (NADPH) small chain: BEQ56_07240.
* L-Glutamine => Ammonia + L-Glutamate. L-Glutamine + H2O <=> L-Glutamate + Ammonia (R00256, EC 6.3.5.5). Catalysed by carbamoyl-phosphate synthase large subunit: BEQ56_04270.
* L-Glutamine => Carbamoyl phosphate. 2 ATP + L-Glutamine + HCO3- + H2O <=> 2 ADP + Orthophosphate + L-Glutamate + Carbamoyl phosphate (R00575, EC 6.3.5.5). Catalysed by carbamoyl-phosphate synthase large subunit: BEQ56_04270.
* L-Glutamine => D-Glucosamine 6-phosphate. L-Glutamine + D-Fructose 6-phosphate <=> L-Glutamate + D-Glucosamine 6-phosphate (R00768, EC 2.6.1.16). Catalysed by glutamine---fructose-6-phosphate transaminase (isomerizing): BEQ56_12900, BEQ56_06790.
* L-Aspartate => N6-(1,2-Dicarboxyethyl)-AMP. GTP + IMP + L-Aspartate <=> GDP + Orthophosphate + N6-(1,2-Dicarboxyethyl)-AMP (R01135, EC 6.3.4.4). Catalysed by adenylosuccinate synthase: BEQ56_08000.
* N6-(1,2-Dicarboxyethyl)-AMP => Fumarate. N6-(1,2-Dicarboxyethyl)-AMP <=> Fumarate + AMP (R01083, EC 4.3.2.2). Catalysed by adenylosuccinate lyase: BEQ56_07995.
* L-Aspartate => N-Carbamoyl-L-aspartate. Carbamoyl phosphate + L-Aspartate <=> Orthophosphate + N-Carbamoyl-L-aspartate (R01397, EC 2.1.3.2). Catalysed by aspartate carbamoyltransferase catalytic subunit: BEQ56_11910; aspartate carbamoyltransferase regulatory subunit: BEQ56_11905.
* L-Aspartate => N-(L-Arginino)succinate. ATP + L-Citrulline + L-Aspartate <=> AMP + Diphosphate + N-(L-Arginino)succinate (R01954, EC 6.3.4.5). Catalysed by argininosuccinate synthase: BEQ56_11350.
* N-(L-Arginino)succinate => Fumarate. N-(L-Arginino)succinate <=> Fumarate + L-Arginine (R01086, EC 4.3.2.1). Catalysed by argininosuccinate lyase: BEQ56_11355.
